Organism: Oryza sativa ssp. indica
Source: MapMan bin assignment (PLAZA 5.0)

Genes assigned to this bin (1):
- OsR498G0407745900.01

MapMan bin: Vesicle trafficking > post-Golgi trafficking > vesicle tethering > GARP/EARP complexes > GARP-specific component VPS54
Identifier: 22.3.4.8.4
Parent bin: Vesicle trafficking > post-Golgi trafficking > vesicle tethering > GARP/EARP complexes
